D-ribose degradation in Cladophialophora immunda

Class: Carbohydrate metabolism. Proteins placed by automatic annotation (unreviewed entries).

Sub-pathway: D-ribose 5-phosphate from beta-D-ribopyranose
Step 2 of 2: ribokinase (EC 2.7.1.15). Genes: PV07_05015 (A0A0D2CG25), PV07_08275 (A0A0D2CYH1)
  D-ribose + ATP = D-ribose 5-phosphate + ADP + H(+) [RHEA:13697]
